Drug metabolism - cytochrome P450 - Oreochromis niloticus (Nile tilapia)
KEGG pathway onl00982
Organism: Oreochromis niloticus (Nile tilapia) (Eukaryotes > Animals > Fishes > other Teleostei)
The steps and any description are KEGG's general ones. This genome's genes are matched to them by orthology.
Class: Metabolism > Xenobiotics biodegradation and metabolism

Reactions
Morphine (BAN) => Morphine-3-glucuronide. Morphine + UDP-glucuronate <=> Morphine-3-glucuronide + UDP (R08262, EC 2.4.1.17). Catalysed by glucuronosyltransferase: 106096794, 112841656, 109204525, 100701704, 109204526, 109204527, 109201007, 102077353, 112841630, 109196189, 100692828, 100694776, ugt5d1 (100695035), 100694509, 100706335, 109203870, 109194418, 109204569, 100708034, 100708305, 106098479, 100707235, 102077549, 100705564, 102076912, 100534482.
Morphine (BAN) => Morphine-6-glucuronide. Morphine + UDP-glucuronate <=> Morphine-6-glucuronide + UDP (R08263, EC 2.4.1.17). Catalysed by glucuronosyltransferase: 106096794, 112841656, 109204525, 100701704, 109204526, 109204527, 109201007, 102077353, 112841630, 109196189, 100692828, 100694776, ugt5d1, 100694509, 100706335, 109203870, 109194418, 109204569, 100708034, 100708305, 106098479, 100707235, 102077549, 100705564, 102076912, 100534482.
Codeine (USP) => Codeine-6-glucuronide. UDP-glucuronate + Codeine <=> UDP + Codeine-6-glucuronide (R08261, EC 2.4.1.17). Catalysed by glucuronosyltransferase: 106096794, 112841656, 109204525, 100701704, 109204526, 109204527, 109201007, 102077353, 112841630, 109196189, 100692828, 100694776, ugt5d1, 100694509, 100706335, 109203870, 109194418, 109204569, 100708034, 100708305, 106098479, 100707235, 102077549, 100705564, 102076912, 100534482.
Tamoxifen (INN) => Tamoxifen N-oxide. Tamoxifen + Oxygen + NADPH + H+ <=> Tamoxifen N-oxide + NADP+ + H2O (R08266, EC 1.14.13.8). Catalysed by dimethylaniline monooxygenase (N-oxide forming) / hypotaurine monooxygenase: 100707156, 100704224, 100704493, 100704762, 106096475, 102080748.
Aldophosphamide => 4-Glutathionyl cyclophosphamide. Aldophosphamide + Glutathione <=> 4-Glutathionyl cyclophosphamide + H2O (R08280, EC 2.5.1.18). Catalysed by glutathione S-transferase: 100696000, mgst3b (100690646), 100534425, gsta (100534426), 100690298, 100700381, 102075633, 100690031, mgst2 (100697013), 100702716, 100702985, mgst3a (100705617), 100700109, 109194248, 100689761, 100699992, 100692070, 100694673, gstt1b (100534455), 100699397, 100707162, 109194535, 100696412, gstt2 (100699693), 100696147, 106098252, 100695721; glutathione S-transferase kappa 1: gstk1 (100709083).
Aldophosphamide => Alcophosphamide. Aldophosphamide + NADH + H+ <=> Alcophosphamide + NAD+ (R08281, EC 1.1.1.1). Catalysed by S-(hydroxymethyl)glutathione dehydrogenase / alcohol dehydrogenase: 100702001, 100706008, 100702534, 100702802, 100702265, 100695823.
Aldophosphamide => Carboxyphosphamide. Aldophosphamide + NAD+ + H2O <=> Carboxyphosphamide + NADH + H+ (R08282, EC 1.2.1.5). Catalysed by aldehyde dehydrogenase (NAD(P)+): aldh3b4 (100709454), aldh3b1 (100700559).
Aldophosphamide => Carboxyphosphamide. Aldophosphamide + NADP+ + H2O <=> Carboxyphosphamide + NADPH + H+ (R08283, EC 1.2.1.5). Catalysed by aldehyde dehydrogenase (NAD(P)+): aldh3b4, aldh3b1.
2-Phenyl-1,3-propanediol monocarbamate => 3-Carbamoyl-2-phenylpropionaldehyde. 2-Phenyl-1,3-propanediol monocarbamate + NAD+ <=> 3-Carbamoyl-2-phenylpropionaldehyde + NADH + H+ (R08306, EC 1.1.1.1). Catalysed by S-(hydroxymethyl)glutathione dehydrogenase / alcohol dehydrogenase: 100702001, 100706008, 100702534, 100702802, 100702265, 100695823.
3-Carbamoyl-2-phenylpropionaldehyde => 3-Carbamoyl-2-phenylpropionic acid. 3-Carbamoyl-2-phenylpropionaldehyde + NAD+ + H2O <=> 3-Carbamoyl-2-phenylpropionic acid + NADH + H+ (R08307, EC 1.2.1.5). Catalysed by aldehyde dehydrogenase (NAD(P)+): aldh3b4, aldh3b1.
4-Hydroxy-5-phenyltetrahydro-1,3-oxazin-2-one => 5-Phenyl-1,3-oxazinane-2,4-dione. 4-Hydroxy-5-phenyltetrahydro-1,3-oxazin-2-one + NAD+ <=> 5-Phenyl-1,3-oxazinane-2,4-dione + NADH + H+ (R08310, EC 1.1.1.1). Catalysed by S-(hydroxymethyl)glutathione dehydrogenase / alcohol dehydrogenase: 100702001, 100706008, 100702534, 100702802, 100702265, 100695823.
Didemethylcitalopram => Citalopram aldehyde. Didemethylcitalopram + H2O + Oxygen <=> Citalopram aldehyde + Ammonia + Hydrogen peroxide (R08348, EC 1.4.3.4). Catalysed by monoamine oxidase: si:ch211-127i16.2 (100706625), 100711847, 102077099, 109197600.
Citalopram aldehyde => Citalopram propionic acid. Citalopram aldehyde + H2O + Oxygen <=> Citalopram propionic acid + Hydrogen peroxide (R08349, EC 1.2.3.1). Catalysed by aldehyde oxidase: aox6 (100708434).
Demethylcitalopram => Citalopram aldehyde. Demethylcitalopram + Oxygen + H2O <=> Citalopram aldehyde + Methylamine + Hydrogen peroxide (R08347, EC 1.4.3.4). Catalysed by monoamine oxidase: si:ch211-127i16.2, 100711847, 102077099, 109197600.
Citalopram (USP/INN) => Citalopram aldehyde. Citalopram + Oxygen + H2O <=> Citalopram aldehyde + Dimethylamine + Hydrogen peroxide (R08346, EC 1.4.3.4). Catalysed by monoamine oxidase: si:ch211-127i16.2, 100711847, 102077099, 109197600.

Compounds on the reference map, across all species
Acrolein; Morphine; Hydroxytamoxifen; Codeine; Chloroacetaldehyde; Carbamazepine; Ifosfamide; Lidocaine; Tamoxifen; Methadone; Valproic acid; Oxcarbazepine; 10-Hydroxycarbazepine; Dihydroxycarbazepine; Carbamazepine-10,11-epoxide; Felbamate; Citalopram; 4-Hydroxycyclophosphamide; 4-Ketocyclophosphamide; Aldophosphamide; Carboxyphosphamide; Phosphoramide mustard; Cyclophosphamide; Levomethadyl acetate; 2,6-Dimethylaniline; 4-Glutathionyl cyclophosphamide; Normorphine; alpha-Hydroxytamoxifen; Tamoxifen N-oxide; N-Desmethyltamoxifen; Endoxifen; N,N-Didesmethyltamoxifen; alpha-Hydroxy-N-desmethyltamoxifen; Dechloroethylcyclophosphamide; Alcophosphamide; Nornitrogen mustard; 4-Hydroxyifosfamide; 4-Ketoifosfamide; 2-Dechloroethylifosfamide; Aldoifosfamide; Carboxyifosfamide; Alcoifosfamide; Isophosphoramide mustard; 3-Hydroxylidocaine; Monoethylglycinexylidide; Glycinexylidide; 4-Hydroxy-2,6-dimethylaniline; 2-Amino-3-methylbenzoate; 3-Hydroxymonoethylglycinexylidide; Norcodeine; Codeine-6-glucuronide; Morphine-6-glucuronide; 2-Hydroxyfelbamate; p-Hydroxyfelbamate; 2-Phenyl-1,3-propanediol monocarbamate; 3-Carbamoyl-2-phenylpropionaldehyde; 3-Carbamoyl-2-phenylpropionic acid; Atropaldehyde; 4-Hydroxy-5-phenyltetrahydro-1,3-oxazin-2-one; 5-Phenyl-1,3-oxazinane-2,4-dione; 2-Hydroxycarbamazepine; 3-Hydroxycarbamazepine; 2,3-Dihydroxycarbamazepine; 2-Hydroxyiminostilbene; 2H-Dibenz[b,f]azepin-2-one; Carbamazepine-o-quinone; Citalopram N-oxide; Demethylcitalopram; Didemethylcitalopram; Citalopram propionic acid; Citalopram aldehyde; Morphine-3-glucuronide; 2-n-Propyl-4-pentenoic acid; 4-Hydroxyvalproic acid; 5-Hydroxyvalproic acid; 3-Hydroxyvalproic acid; 3-Oxovalproic acid; 2-n-Propyl-2-pentenoic acid; 2-n-Propyl-3-pentenoic acid; 2-n-Propyl-4-oxopentanoic acid; 2-Propyl-2,4-pentadienoic acid; 2-Propylsuccinic acid; 2-Propylglutaric acid; 2-Ethylidene-1,5-dimethyl-3,3-diphenylpyrrolidine; 2-Ethyl-5-methyl-3,3-diphenyl-1-pyrroline; L-alpha-Acetyl-N-normethadol; L-alpha-Acetyl-N,N-dinormethadol
